Organism: Cedecea lapagei. Proteins placed by automatic annotation (unreviewed entries).

Member: pyruvate, water dikinase (EC 2.7.9.2). Genes: ppsA (NCTC11466_02624, A0A3S4JZY2)
  pyruvate + ATP + H2O = phosphoenolpyruvate + AMP + phosphate + 2 H(+) [RHEA:11364]
Member: glucose-6-phosphate isomerase (EC 5.3.1.9). Genes: pgi (NCTC11466_04315, A0A447V7W0)
  alpha-D-glucose 6-phosphate = beta-D-fructose 6-phosphate [RHEA:11816]
Member: triose-phosphate isomerase (EC 5.3.1.1). Genes: tpiA (NCTC11466_04502, A0A3S4ILA5)
  D-glyceraldehyde 3-phosphate = dihydroxyacetone phosphate [RHEA:18585]
Member: phosphoenolpyruvate carboxykinase (ATP) (EC 4.1.1.49). Genes: pckA (NCTC11466_00161, A0A3S4MCF6)
  oxaloacetate + ATP = phosphoenolpyruvate + ADP + CO2 [RHEA:18617]

Pathway: gluconeogenesis (carbohydrate biosynthesis) in Cedecea lapagei.
